Pathway: Starch and sucrose metabolism - Paludibaculum fermentans
KEGG pathway pfer00500
Organism: Paludibaculum fermentans (Prokaryotes > Bacteria > Acidobacteriota > Paludibaculum)
Projected from a reference pathway through KEGG orthologs, so not all of it need apply to this organism.
Class: Metabolism > Carbohydrate metabolism

[Trehalose biosynthesis, D-glucose-1P => trehalose (module M00565, complete in this genome)]
1. D-Glucose 1-phosphate => ADP-glucose. ATP + D-Glucose 1-phosphate <=> Diphosphate + ADP-glucose (R00948, EC 2.7.7.27). Catalysed by glucose-1-phosphate adenylyltransferase: glgC (IRI77_08225), glgC (IRI77_30715).
2. ADP-glucose => Amylose. ADP-glucose + Amylose <=> ADP + Amylose (R02421, EC 2.4.1.21). Catalysed by starch synthase: glgA (IRI77_25875).
3. Amylose <=> Starch (R02110, EC 2.4.1.18). Catalysed by 1,4-alpha-glucan branching enzyme: glgB (IRI77_15955).
4. Starch => Maltodextrin. Starch + n H2O <=> (n+1) Maltodextrin (R11261, EC 3.2.1.68). Catalysed by isoamylase: glgX (IRI77_00340).
5. Maltodextrin <=> 1-alpha-D-[(1->4)-alpha-D-Glucosyl](n-1)-alpha-D-glucopyranoside (R01824, EC 5.4.99.15). Catalysed by (1->4)-alpha-D-glucan 1-alpha-D-glucosylmutase: treY (IRI77_20670).
6. 1-alpha-D-[(1->4)-alpha-D-Glucosyl](n-1)-alpha-D-glucopyranoside => alpha,alpha-Trehalose. 1-alpha-D-[(1->4)-alpha-D-Glucosyl](n-1)-alpha-D-glucopyranoside + H2O <=> alpha,alpha-Trehalose + Maltodextrin (R11256, EC 3.2.1.141). Catalysed by maltooligosyltrehalose trehalohydrolase: treZ (IRI77_20675).

[Glycogen degradation, glycogen => glucose-6P (module M00855, partly present)]
1. Starch => D-Glucose 1-phosphate. Starch + Orthophosphate <=> Amylose + D-Glucose 1-phosphate (R02111, EC 2.4.1.1). Catalysed by glycogen phosphorylase: glgP (IRI77_36310), glgP (IRI77_10080), glgP (IRI77_11730); 4-alpha-glucanotransferase: malQ (IRI77_31000).
2. D-Glucose 1-phosphate <=> D-Glucose 6-phosphate (R08639, EC 5.4.2.2). Catalysed by phosphoglucomutase: IRI77_06930; phosphomannomutase / phosphoglucomutase: IRI77_30205.

[Further reactions]
* D-Glucose 1-phosphate => UDP-glucose. UTP + D-Glucose 1-phosphate <=> Diphosphate + UDP-glucose (R00289, EC 2.7.7.9). Catalysed by UTP--glucose-1-phosphate uridylyltransferase: galU (IRI77_21100), galU (IRI77_21785), IRI77_24260.
* D-Glucose 1-phosphate => CDP-glucose. CTP + D-Glucose 1-phosphate <=> Diphosphate + CDP-glucose (R00956, EC 2.7.7.33). Catalysed by glucose-1-phosphate cytidylyltransferase: rfbF (IRI77_19910).
* D-Glucose => D-Glucose 6-phosphate. ATP + D-Glucose <=> ADP + D-Glucose 6-phosphate (R00299, EC 2.7.1.2). Catalysed by glucokinase: IRI77_34910, IRI77_15740, IRI77_10150, IRI77_08565.
* D-Glucose 6-phosphate <=> D-Fructose 6-phosphate (R00771, EC 5.3.1.9). Catalysed by glucose-6-phosphate isomerase: IRI77_00705.
* Cellobiose => D-Glucose. Cellobiose + H2O <=> 2 D-Glucose (R00306, EC 3.2.1.21). Catalysed by beta-glucosidase: bglX (IRI77_15180), IRI77_18745, IRI77_26590.
* Cellulose => Cellodextrin. Cellulose + H2O <=> Cellulose + Cellodextrin (R11307, EC 3.2.1.4). Catalysed by endoglucanase: IRI77_07870, IRI77_09700, IRI77_34265.
* Cellodextrin => Cellobiose + D-Glucose. Cellodextrin + (n-2) H2O <=> (n-2) D-Glucose + Cellobiose (R02887, EC 3.2.1.21). Catalysed by beta-glucosidase: bglX, IRI77_18745, IRI77_26590.
* Cellodextrin <=> Cellobiose (R11308, EC 3.2.1.4). Catalysed by endoglucanase: IRI77_07870, IRI77_09700, IRI77_34265.
* Maltose => D-Glucose. Maltose + H2O <=> 2 D-Glucose (R00028, EC 3.2.1.20). Catalysed by alpha-glucosidase: IRI77_17620, IRI77_22380.
* Maltose => D-Glucose + Amylose. Amylose + n D-Glucose <=> n Maltose (R05196, EC 2.4.1.25). Catalysed by 4-alpha-glucanotransferase: malQ.
* Sucrose => D-Glucose + D-Fructose. Sucrose + H2O <=> D-Fructose + D-Glucose (R00801, EC 3.2.1.20, 3.2.1.26). Catalysed by alpha-glucosidase: IRI77_17620, IRI77_22380; beta-fructofuranosidase: IRI77_17940.
* D-Fructose => D-Fructose 6-phosphate. ATP + D-Fructose <=> ADP + D-Fructose 6-phosphate (R00760, EC 2.7.1.4). Catalysed by fructokinase: IRI77_18805.
* Sucrose 6-phosphate => D-Fructose + D-Glucose 6-phosphate. Sucrose 6-phosphate + H2O <=> D-Fructose + D-Glucose 6-phosphate (R03921, EC 3.2.1.26). Catalysed by beta-fructofuranosidase: IRI77_17940.
* beta-D-Glucoside => D-Glucose. beta-D-Glucoside + H2O <=> D-Glucose + ROH (R03527, EC 3.2.1.21). Catalysed by beta-glucosidase: bglX, IRI77_18745, IRI77_26590.

[Modules complete in this genome]
* Trehalose biosynthesis, D-glucose-1P => trehalose (M00565)
* Glycogen biosynthesis, glucose-1P => glycogen/starch (M00854)
